# Novobiocin biosynthesis - Haloterrigena alkaliphila
KEGG pathway hakz00401
Organism: Haloterrigena alkaliphila (Prokaryotes > Archaea > Methanobacteriota > Haloterrigena)
Genes are placed on KEGG's reference pathway by orthology. The organism may not use every step.
Class: Metabolism > Biosynthesis of other secondary metabolites

Reactions:
  L-Tyrosine <=> 3-(4-Hydroxyphenyl)pyruvate. L-Tyrosine + 2-Oxoglutarate <=> 3-(4-Hydroxyphenyl)pyruvate + L-Glutamate (R00734, EC 2.6.1.1, 2.6.1.9). Catalysed by aspartate aminotransferase: J0X25_12965, J0X25_16720; histidinol-phosphate aminotransferase: hisC (J0X25_16210).
  Prephenate => 3-(4-Hydroxyphenyl)pyruvate. Prephenate + NAD+ <=> 3-(4-Hydroxyphenyl)pyruvate + CO2 + NADH + H+ (R01728, EC 1.3.1.12). Catalysed by prephenate dehydrogenase: J0X25_14015.
